# Coenzyme metabolism > iron-sulfur cluster assembly machinery > cytosolic CIA system > transfer phase

Organism: Olea europaea
Source: MapMan bin assignment (PLAZA 5.0)

Coenzyme metabolism > iron-sulfur cluster assembly machinery > cytosolic CIA system > transfer phase > assembly factor (CIA1) (3):
Oeu009219.1 Oeu047201.1 Oeu056927.1

Coenzyme metabolism > iron-sulfur cluster assembly machinery > cytosolic CIA system > transfer phase > carrier protein (CIA2/AE7) (2):
Oeu017090.1, Oeu012599.1

Coenzyme metabolism > iron-sulfur cluster assembly machinery > cytosolic CIA system > transfer phase > assembly factor (MMS19) (1):
- Oeu017119.1

Coenzyme metabolism > iron-sulfur cluster assembly machinery > cytosolic CIA system > transfer phase > assembly factor (NAR1) (2):
Oeu030104.1 Oeu057036.1

Identifier: 7.11.3.2
Parent bin: Coenzyme metabolism > iron-sulfur cluster assembly machinery > cytosolic CIA system
Child terms with annotated genes: Coenzyme metabolism > iron-sulfur cluster assembly machinery > cytosolic CIA system > transfer phase > assembly factor (CIA1) (3); Coenzyme metabolism > iron-sulfur cluster assembly machinery > cytosolic CIA system > transfer phase > carrier protein (CIA2/AE7) (2); Coenzyme metabolism > iron-sulfur cluster assembly machinery > cytosolic CIA system > transfer phase > assembly factor (MMS19) (1); Coenzyme metabolism > iron-sulfur cluster assembly machinery > cytosolic CIA system > transfer phase > assembly factor (NAR1) (2)
